One subsystem of AGORA2 Capnocytophaga sputigena ATCC 33612, a genome-scale metabolic model of Capnocytophaga sputigena ATCC 33612, version 2.01: 4 reactions and 4 genes.

reaction | equation | compartment | EC | gene rule | PMID
thiazole phosphate synthesis | ATP + L-cysteine + 1-deoxy-D-xylulose 5-phosphate + L-tyrosine => 4-Hydroxy-benzyl alcohol + 4-Methyl-5-(2-phosphoethyl)-thiazole + L-alanine + AMP + Carbon dioxide + Water + proton + Diphosphate | cytosol | - | unknown genes and g.2243.peg.2132 and unknown gene and g.2243.peg.1361 | -
thiamine kinase | ATP + Thiamin => ADP + proton + Thiamin monophosphate | cytosol | 2.7.1.89 | - | -
thiamine-phosphate kinase | ATP + Thiamin monophosphate => ADP + Thiamine diphosphate | cytosol | 2.7.4.16 | g.2243.peg.572 | -
thiaminase | Water + Thiamin => 4-Amino-5-hydroxymethyl-2-methylpyrimidine + 4-Methyl-5-(2-hydroxyethyl)-thiazole + proton | cytosol | 3.5.99.2 | g.2243.peg.1145 | -

Subsystem: Thiamine metabolism